MapMan bin: Solute transport > porins > voltage-gated anion channel (VDAC)
Species: Phyllostachys edulis
Database: MapMan bin assignment (PLAZA 5.0)
Identifier: 24.4.1
Parent bin: Solute transport > porins

Genes assigned to this bin (16):
PH02Gene05044, PH02Gene10039, PH02Gene11906, PH02Gene11984, PH02Gene15024, PH02Gene17237, PH02Gene21462, PH02Gene24293, PH02Gene27717, PH02Gene28697, PH02Gene30711, PH02Gene33395, PH02Gene38885, PH02Gene44533, PH02Gene46578, PH02Gene49046
